Organism: Crypturellus undulatus. Proteins placed by automatic annotation (unreviewed entries).

Sub-pathway: D-glucuronate from myo-inositol
Step 1 of 1: inositol oxygenase (EC 1.13.99.1). Genes: Miox (CRYUND_R01341, A0A7K4LJP6)
  myo-inositol + O2 = D-glucuronate + H2O + H(+) [RHEA:23696]

Pathway: myo-inositol degradation into D-glucuronate (polyol metabolism) in Crypturellus undulatus.
